Cell wall organisation > lignin > monolignol biosynthesis > Cyt-P450 hydroxylase electron supply
Calamus simplicifolius, MapMan bin assignment (PLAZA 5.0)

Identifier: 21.6.1.10
Parent bin: Cell wall organisation > lignin > monolignol biosynthesis
Child terms with annotated genes: Cell wall organisation > lignin > monolignol biosynthesis > Cyt-P450 hydroxylase electron supply > NADPH:cytochrome P450 reductase (CPR) (4)

Cell wall organisation > lignin > monolignol biosynthesis > Cyt-P450 hydroxylase electron supply > NADPH:cytochrome P450 reductase (CPR) (4):
CALSI_Maker00012247, CALSI_Maker00012254, CALSI_Maker00034737, CALSI_Maker00018028
